A KEGG organism pathway
Organism: Nocardia yamanashiensis (Prokaryotes > Bacteria > Actinomycetota > Nocardia)
Genes are placed on KEGG's reference pathway by orthology. The organism may not use every step.

Reactions
- (6Z,9Z,12Z,15Z,18Z,21Z)-Tetracosahexaenoyl-CoA => (2E,6Z,9Z,12Z,15Z,18Z,21Z)-Tetracosaheptaenoyl-CoA. (6Z,9Z,12Z,15Z,18Z,21Z)-Tetracosahexaenoyl-CoA + Oxygen <=> (2E,6Z,9Z,12Z,15Z,18Z,21Z)-Tetracosaheptaenoyl-CoA + Hydrogen peroxide (R07934, EC 1.3.3.6). Catalysed by acyl-CoA oxidase: LTV02_08245, LTV02_14385.
- (6Z,9Z,12Z,15Z,18Z)-Tetracosapentaenoyl-CoA => (2E,6Z,9Z,12Z,15Z,18Z)-Tetracosahexaenoyl-CoA. (6Z,9Z,12Z,15Z,18Z)-Tetracosapentaenoyl-CoA + Oxygen <=> (2E,6Z,9Z,12Z,15Z,18Z)-Tetracosahexaenoyl-CoA + Hydrogen peroxide (R07950, EC 1.3.3.6). Catalysed by acyl-CoA oxidase: LTV02_08245, LTV02_14385.
- Palmitoyl-CoA => Hexadecanoic acid. Palmitoyl-CoA + H2O <=> CoA + Hexadecanoic acid (R01274, EC 3.1.2.2, 3.1.2.20, 3.1.2.-). Catalysed by acyl-CoA thioesterase I: LTV02_30700; acyl-CoA thioesterase II: LTV02_35190, LTV02_02505, LTV02_05835.
- Octadecanoyl-[acyl-carrier protein] => Oleoyl-[acyl-carrier protein]. Octadecanoyl-[acyl-carrier protein] + 2 Reduced ferredoxin + Oxygen + 2 H+ <=> Oleoyl-[acyl-carrier protein] + 2 Oxidized ferredoxin + 2 H2O (R03370, EC 1.14.19.2). Catalysed by acyl-[acyl-carrier protein] desaturase: LTV02_36505, LTV02_03350, LTV02_08310, LTV02_21665, LTV02_25805, LTV02_28170.
- Links Stearoyl-CoA and Oleoyl-CoA. Stearoyl-CoA + NADPH + H+ + Oxygen <=> Oleoyl-CoA + NADP+ + 2 H2O (R12048, EC 1.14.19.-). Catalysed by NADPH-dependent stearoyl-CoA 9-desaturase: LTV02_37700, LTV02_20550, LTV02_20555; stearoyl-CoA 9-desaturase NADPH oxidoreductase: LTV02_37695, LTV02_20545.

This pathway is Biosynthesis of unsaturated fatty acids - Nocardia yamanashiensis.
KEGG pathway nya01040
Class: Metabolism > Lipid metabolism
